Organism: Roseiarcus fermentans. Proteins placed by automatic annotation (unreviewed entries).

Sub-pathway: N(2)-acetyl-L-ornithine from L-glutamate
Step 1 of 4: amino-acid N-acetyltransferase (EC 2.3.1.1); glutamate N-acetyltransferase (EC 2.3.1.35). Genes: argJ (DFR50_12291, A0A366F3S3)
  L-glutamate + acetyl-CoA = N-acetyl-L-glutamate + CoA + H(+) [RHEA:24292]
  N(2)-acetyl-L-ornithine + L-glutamate = N-acetyl-L-glutamate + L-ornithine [RHEA:15349]
Step 2 of 4: acetylglutamate kinase (EC 2.7.2.8). Genes: argB (DFR50_15012, A0A366EMG2)
  N-acetyl-L-glutamate + ATP = N-acetyl-L-glutamyl 5-phosphate + ADP [RHEA:14629]
Step 3 of 4: N-acetyl-gamma-glutamyl-phosphate reductase (EC 1.2.1.38). Genes: argC (DFR50_1465, A0A366EL13)
  N-acetyl-L-glutamate 5-semialdehyde + phosphate + NADP(+) = N-acetyl-L-glutamyl 5-phosphate + NADPH + H(+) [RHEA:21588]
Step 4 of 4: acetylornithine transaminase (EC 2.6.1.11). Genes: argD (DFR50_15330, A0A366EKU0)
  N(2)-acetyl-L-ornithine + 2-oxoglutarate = N-acetyl-L-glutamate 5-semialdehyde + L-glutamate [RHEA:18049]

Sub-pathway: carbamoyl phosphate from bicarbonate
Step 1 of 1: carbamoyl-phosphate synthase (glutamine-hydrolyzing) (EC 6.3.5.5). Genes: carA (DFR50_14311, A0A366EPW7)
  hydrogencarbonate + L-glutamine + 2 ATP + H2O = carbamoyl phosphate + L-glutamate + 2 ADP + phosphate + 2 H(+) [RHEA:18633]
  L-glutamine + H2O = L-glutamate + NH4(+) [RHEA:15889]
Step 1 of 1: carbamoyl-phosphate synthase (glutamine-hydrolyzing) (EC 6.3.5.5); carbamoyl-phosphate synthase (ammonia) (EC 6.3.4.16). Genes: carB (DFR50_10948, A0A366FKQ1)
  hydrogencarbonate + L-glutamine + 2 ATP + H2O = carbamoyl phosphate + L-glutamate + 2 ADP + phosphate + 2 H(+) [RHEA:18633]
  hydrogencarbonate + NH4(+) + 2 ATP = carbamoyl phosphate + 2 ADP + phosphate + 2 H(+) [RHEA:18029]

Sub-pathway: L-arginine from L-ornithine and carbamoyl phosphate
Step 2 of 3: argininosuccinate synthase (EC 6.3.4.5). Genes: argG (DFR50_109196, A0A366FIF9)
  L-citrulline + L-aspartate + ATP = 2-(N(omega)-L-arginino)succinate + AMP + diphosphate + H(+) [RHEA:10932]
Step 3 of 3: argininosuccinate lyase (EC 4.3.2.1). Genes: argH (DFR50_11571, A0A366FBB0)
  2-(N(omega)-L-arginino)succinate = fumarate + L-arginine [RHEA:24020]

Pathway: L-arginine biosynthesis (amino-acid biosynthesis) in Roseiarcus fermentans.
